A KEGG organism pathway
Organism: Flagellimonas maritima (Prokaryotes > Bacteria > Bacteroidota > Flagellimonas)
Derived from the reference map by orthology, which does not show that the pathway is active here.

Genes:
HME9304_02512: Chaperone protein htpG [K04079]
HME9304_00413: Small heat shock protein C2 [K13993]

This pathway is Protein processing in endoplasmic reticulum - Flagellimonas maritima.
KEGG pathway spon04141
Class: Genetic Information Processing > Folding, sorting and degradation
